FMN biosynthesis in Cnemophilus loriae

Class: Cofactor biosynthesis. Proteins placed by automatic annotation (unreviewed entries).

Sub-pathway: FMN from riboflavin (ATP route)
Step 1 of 1: riboflavin kinase (EC 2.7.1.26). Genes: Rfk (CNELOR_R11192, A0A7K8B465)
  riboflavin + ATP = FMN + ADP + H(+) [RHEA:14357]
